RNA processing > organelle machinery > RNA modification > C-to-U RNA editing > PPR-type RNA editing factor activities > RNA editing factor (MEF10)
Solanum lycopersicum, MapMan bin assignment (MapMan store resource 539)

Identifier: 16.6.2.2.4.8
Parent bin: RNA processing > organelle machinery > RNA modification > C-to-U RNA editing > PPR-type RNA editing factor activities

Genes assigned to this bin (1):
- Solyc09g009950
